Organism: Oryza sativa Kitaake
Source: MapMan bin assignment (PLAZA 5.0)

Genes assigned to this bin (33):
OsKitaake01g156400, OsKitaake01g240300, OsKitaake02g017400, OsKitaake02g160200, OsKitaake03g176200, OsKitaake03g176300, OsKitaake03g185800, OsKitaake03g185950, OsKitaake03g186100, OsKitaake03g186200, OsKitaake03g186600, OsKitaake03g223000, OsKitaake04g004000, OsKitaake04g081500, OsKitaake04g081600, OsKitaake04g082100, OsKitaake04g082300, OsKitaake04g082700, OsKitaake04g082800, OsKitaake04g083000, OsKitaake04g083200, OsKitaake04g083300, OsKitaake04g083400, OsKitaake04g083500, OsKitaake04g083600,
OsKitaake05g089901, OsKitaake05g108700, OsKitaake07g074500, OsKitaake08g026201, OsKitaake08g046000, OsKitaake08g046100, OsKitaake08g046200, OsKitaake10g140000

MapMan bin: Secondary metabolism > terpenoids > terpene biosynthesis > mono-/sesquiterpene-/diterpene synthase
Identifier: 9.1.4.2
Parent bin: Secondary metabolism > terpenoids > terpene biosynthesis
